L-lysine biosynthesis via DAP pathway in Microbacterium aurum

Class: Amino-acid biosynthesis. Proteins placed by automatic annotation (unreviewed entries).

Sub-pathway: (S)-tetrahydrodipicolinate from L-aspartate
Step 1 of 4: aspartate kinase (EC 2.7.2.4). Genes: BOH66_05045 (A0A1P8UCH8)
  L-aspartate + ATP = 4-phospho-L-aspartate + ADP [RHEA:23776]
Step 2 of 4: aspartate-semialdehyde dehydrogenase (EC 1.2.1.11). Genes: asd (BOH66_05050, A0A1P8U6G4)
  L-aspartate 4-semialdehyde + phosphate + NADP(+) = 4-phospho-L-aspartate + NADPH + H(+) [RHEA:24284]
Step 3 of 4: 4-hydroxy-tetrahydrodipicolinate synthase (EC 4.3.3.7). Genes: dapA (BOH66_11810, A0A1P8U9V2)
  L-aspartate 4-semialdehyde + pyruvate = (2S,4S)-4-hydroxy-2,3,4,5-tetrahydrodipicolinate + H2O + H(+) [RHEA:34171]

Sub-pathway: LL-2,6-diaminopimelate from (S)-tetrahydrodipicolinate (succinylase route)
Step 1 of 3: 2,3,4,5-tetrahydropyridine-2,6-dicarboxylate N-succinyltransferase (EC 2.3.1.117). Genes: dapD (BOH66_07420, A0A1P8U7K6)
  (S)-2,3,4,5-tetrahydrodipicolinate + succinyl-CoA + H2O = (S)-2-succinylamino-6-oxoheptanedioate + CoA [RHEA:17325]

Sub-pathway: DL-2,6-diaminopimelate from LL-2,6-diaminopimelate
Step 1 of 1: diaminopimelate epimerase (EC 5.1.1.7). Genes: dapF (BOH66_11750, A0A1P8U9N0)
  (2S,6S)-2,6-diaminopimelate = meso-2,6-diaminopimelate [RHEA:15393]

Sub-pathway: L-lysine from DL-2,6-diaminopimelate
Step 1 of 1: diaminopimelate decarboxylase (EC 4.1.1.20). Genes: lysA (BOH66_12360, A0A1P8UCU2)
  meso-2,6-diaminopimelate + H(+) = L-lysine + CO2 [RHEA:15101]
